A KEGG organism pathway
Organism: Eremothecium cymbalariae (Eukaryotes > Fungi > Ascomycetes > Saccharomycetes)
The steps and any description are KEGG's general ones. This genome's genes are matched to them by orthology.
Only part of this genome's gene assignments is listed here.

Genes:
Ecym_5243: hypothetical protein [K00006; EC 1.1.1.8]
Ecym_2046: Hypothetical protein [K00026; EC 1.1.1.37]
Ecym_3407: Hypothetical protein [K00026; EC 1.1.1.37]
Ecym_1306: hypothetical protein [K00031; EC 1.1.1.42]
Ecym_3265: Hypothetical protein [K00031; EC 1.1.1.42]
Ecym_1214: hypothetical protein [K00232; EC 1.3.3.6]
Ecym_7062: hypothetical protein [K00383; EC 1.8.1.7]
Ecym_7125: hypothetical protein [K00486; EC 1.14.13.9]
Ecym_5250: hypothetical protein [K00624; EC 2.3.1.7]
Ecym_5463: hypothetical protein [K00624; EC 2.3.1.7]
Ecym_7201: hypothetical protein [K00624; EC 2.3.1.7]
Ecym_7379: hypothetical protein [K01068; EC 3.1.2.2]
Ecym_1410: hypothetical protein [K01440; EC 3.5.1.19]
Ecym_5621: hypothetical protein [K01551; EC 7.3.2.7, 7.3.-.-]
Ecym_5429: hypothetical protein [K01638; EC 2.3.3.9]
Ecym_1280: hypothetical protein [K01647; EC 2.3.3.1]
Ecym_5123: hypothetical protein [K01705; EC 4.2.1.36]
Ecym_8405: Hypothetical protein [K01760; EC 4.4.1.13]
Ecym_1185: hypothetical protein [K01897; EC 6.2.1.3]
Ecym_2464: Hypothetical protein [K01897; EC 6.2.1.3]
Ecym_2547: Hypothetical protein [K03781; EC 1.11.1.6]
Ecym_7441: solute carrier family 25 (mitochondrial adenine nucleotide translocator), member 4/5/6/31 [K05863]
Ecym_7066: hypothetical protein [K06030; EC 3.6.5.-]
Ecym_5136: peroxin-2 [K06664; EC 2.3.2.27, 2.3.2.36]
Ecym_5048: developmentally-regulated GTP-binding protein 1 [K06944; EC 3.6.5.-]
Ecym_7218: hypothetical protein [K07342]
Ecym_4003: hypothetical protein [K07513; EC 2.3.1.16]
Ecym_4504: solute carrier family 27 (fatty acid transporter), member 1/4 [K08745; EC 6.2.1.-]
Ecym_4706: hypothetical protein [K09481]
Ecym_1234: hypothetical protein [K10689; EC 2.3.2.23]
Ecym_2332: Hypothetical protein [K10956]
Ecym_2777: Hypothetical protein [K10956]
Ecym_6232: hypothetical protein [K12200]
Ecym_1360: hypothetical protein [K12261; EC 4.1.2.63]
Ecym_6446: hypothetical protein [K13237; EC 1.3.1.124]
Ecym_3109: Hypothetical protein [K13239; EC 5.3.3.8]
Ecym_8161: Hypothetical protein [K13336]
Ecym_3269: peroxin-19 [K13337]
Ecym_3161: Hypothetical protein [K13338; EC 3.6.4.-]
Ecym_4249: peroxin-7 [K13341]
Ecym_1396: hypothetical protein [K13342]
Ecym_3353: Hypothetical protein [K13343]
Ecym_4710: peroxin-13 [K13344]
Ecym_4570: peroxin-12 [K13345]
Ecym_1328: peroxin-10 [K13346; EC 2.3.2.27]
Ecym_2005: peroxin-11B [K13352]
Ecym_4630: hypothetical protein [K13354]
Ecym_6087: hypothetical protein [K14454; EC 2.6.1.1]
Ecym_7267: multifunctional beta-oxidation protein [K14729; EC 4.2.1.-, 1.1.1.-]
Ecym_2410: Hypothetical protein [K15628; EC 7.6.2.4]
Ecym_3232: Hypothetical protein [K15628; EC 7.6.2.4]
Ecym_8274: Hypothetical protein [K17065; EC 3.6.5.5]
Ecym_8087: receptor expression-enhancing protein 5/6 [K17279]
Ecym_4319: mitochondrial fission 1 protein [K17969]
Ecym_8090: mitochondrial division protein 1 [K17970]
Ecym_3065: Hypothetical protein [K22133; EC 6.2.1.8]
Ecym_2219: mitochondrial pyruvate carrier 1 [K22138]
Ecym_5567: mitochondrial pyruvate carrier 2 [K22139]
Ecym_2639: Hypothetical protein [K22260]
Ecym_4027: peroxisomal membrane protein LPX1 [K28996; EC 3.1.1.-]

Name of this pathway: Peroxisome - yeast - Eremothecium cymbalariae
KEGG pathway erc04149
Class: Cellular Processes > Transport and catabolism
